# Viral life cycle - HIV-1 - Halorhabdus tiamatea
KEGG pathway hti03250
Organism: Halorhabdus tiamatea (Prokaryotes > Archaea > Methanobacteriota > Halorhabdus)
The steps and any description are KEGG's general ones. This genome's genes are matched to them by orthology.
Only part of this genome's gene assignments is listed here.
Class: Genetic Information Processing > Information processing in viruses

[Genes]
HTIA_1813: peptidyl-prolyl cis-trans isomerase A (cyclophilin A) [K03767; EC 5.2.1.8]
HTIA_2043: transcription elongation factor SPT4 [K15171]
nusG (HTIA_0752): transcription elongation factor SPT5 [K15172]
